Carbohydrate-active enzymes of one genome, by CAZy family (locus or protein name [GenBank protein]).
Glycoside Hydrolases (GH) in 4 proteins; GlycosylTransferases (GT) in 9 proteins; Carbohydrate Esterases (CE) in 1 proteins; Carbohydrate-Binding Modules (CBM) in 4 proteins

GH77
  INQ81_03000 [QYC71396.1]
GH171
  INQ81_01050 [QYC71897.1]
GT5
  INQ81_02120 (GlgA) [QYC72085.1]
GT19
  INQ81_04760 (LpxB) [QYC71705.1]
GT28
  INQ81_01940 (MurG) [QYC72050.1]
GT30
  INQ81_03660 (WaaA) [QYC71505.1]
GT35
  INQ81_03875 [QYC71541.1]
GT44
  INQ81_03425 [QYC71470.1]
  INQ81_03430 [QYC71471.1]
GT119
  INQ81_01935 (FtsW) [QYC72049.1]
  INQ81_01700 [QYC72010.1]
CE11
  INQ81_00675 [QYC71830.1]
CBM48+GH13
  INQ81_02500 (GlgB) [QYC71309.1]
  INQ81_02770 [QYC71356.1]
CBM50
  INQ81_01025 [QYC71893.1]
CBM50+CBM50
  INQ81_01930 [QYC72048.1]

Name of this entry: Chlamydia suis 4.1.4.2-1.